Organism: Zancudomyces culisetae. Proteins placed by automatic annotation (unreviewed entries).

Sub-pathway: glutathione from L-cysteine and L-glutamate
Step 1 of 2: glutamate--cysteine ligase (EC 6.3.2.2). Genes: AX774_g1175 (A0A1R1PWJ6)
  L-cysteine + L-glutamate + ATP = gamma-L-glutamyl-L-cysteine + ADP + phosphate + H(+) [RHEA:13285]
Step 2 of 2: glutathione synthase (EC 6.3.2.3). Genes: AX774_g2034 (A0A1R1PTW5)
  gamma-L-glutamyl-L-cysteine + glycine + ATP = glutathione + ADP + phosphate + H(+) [RHEA:13557]

Not placed at a step:
Other members. Genes: AX774_g2246 (A0A1R1PHX9), AX774_g4633 (A0A1R1PLR6)

Pathway: glutathione biosynthesis (sulfur metabolism) in Zancudomyces culisetae.
